Organism: Planctopirus hydrillae. Proteins placed by automatic annotation (unreviewed entries).

Member: cytochrome-c oxidase (EC 7.1.1.9). Genes: A6X21_10855 (A0A1C3E6Y9)
  4 Fe(II)-[cytochrome c] + O2 + 8 H(+)(in) = 4 Fe(III)-[cytochrome c] + 2 H2O + 4 H(+)(out) [RHEA:11436]

Pathway: oxidative phosphorylation (energy metabolism) in Planctopirus hydrillae.
